Drain reactions (Secondary metabolites) in Aspergillus oryzae
Subsystem of pAo_NRRL_5592 (panAsp-GEM), a genome-scale metabolic model of Aspergillus oryzae. It holds 8 reactions.

Boundary reactions, cytoplasm, leaves the system: penicillin G; aflatoxin B1; aflatoxin G1; aflatoxin B2; aflatoxin G2; alpha-amylase; hydrogen.

Boundary reactions, extracellular, leaves the system: H2O.